A KEGG organism pathway
Organism: Halomonas beimenensis (Prokaryotes > Bacteria > other Gammaproteobacteria > Halomonas)
Projected from a reference pathway through KEGG orthologs, so not all of it need apply to this organism.

Reaction sequence 1:
(1) 5-Phospho-alpha-D-ribose 1-diphosphate <=> 1-(5-Phospho-D-ribosyl)-ATP. 1-(5-Phospho-D-ribosyl)-ATP + Diphosphate <=> ATP + 5-Phospho-alpha-D-ribose 1-diphosphate (R01071, EC 2.4.2.17). Catalysed by ATP phosphoribosyltransferase: hisG (BEI_1184); ATP phosphoribosyltransferase regulatory subunit: hisZ (BEI_2766).
(2) 1-(5-Phospho-D-ribosyl)-ATP => Phosphoribosyl-AMP. 1-(5-Phospho-D-ribosyl)-ATP + H2O <=> Phosphoribosyl-AMP + Diphosphate (R04035, EC 3.6.1.31). Catalysed by phosphoribosyl-ATP pyrophosphohydrolase: hisE (BEI_3182).
(3) Phosphoribosyl-AMP => 5-(5-Phospho-D-ribosylaminoformimino)-1-(5-phosphoribosyl)-imidazole-4-carboxamide. Phosphoribosyl-AMP + H2O <=> 5-(5-Phospho-D-ribosylaminoformimino)-1-(5-phosphoribosyl)-imidazole-4-carboxamide (R04037, EC 3.5.4.19). Catalysed by phosphoribosyl-AMP cyclohydrolase: hisI1 (BEI_1337), hisI2 (BEI_1825).
(4) 5-(5-Phospho-D-ribosylaminoformimino)-1-(5-phosphoribosyl)-imidazole-4-carboxamide <=> N-(5'-Phospho-D-1'-ribulosylformimino)-5-amino-1-(5''-phospho-D-ribosyl)-4-imidazolecarboxamide (R04640, EC 5.3.1.16). Catalysed by phosphoribosylformimino-5-aminoimidazole carboxamide ribotide isomerase: hisA (BEI_0226).
(5) N-(5'-Phospho-D-1'-ribulosylformimino)-5-amino-1-(5''-phospho-D-ribosyl)-4-imidazolecarboxamide => D-erythro-1-(Imidazol-4-yl)glycerol 3-phosphate. N-(5'-Phospho-D-1'-ribulosylformimino)-5-amino-1-(5''-phospho-D-ribosyl)-4-imidazolecarboxamide + L-Glutamine <=> D-erythro-1-(Imidazol-4-yl)glycerol 3-phosphate + 1-(5'-Phosphoribosyl)-5-amino-4-imidazolecarboxamide + L-Glutamate (R04558, EC 4.3.2.10). Catalysed by imidazole glycerol-phosphate synthase subunit HisF: hisF (BEI_0225); imidazole glycerol-phosphate synthase subunit HisH: hisH (BEI_0227).
(6) D-erythro-1-(Imidazol-4-yl)glycerol 3-phosphate => 3-(Imidazol-4-yl)-2-oxopropyl phosphate. D-erythro-1-(Imidazol-4-yl)glycerol 3-phosphate <=> 3-(Imidazol-4-yl)-2-oxopropyl phosphate + H2O (R03457, EC 4.2.1.19). Catalysed by imidazoleglycerol-phosphate dehydratase: hisB (BEI_0228).
(7) 3-(Imidazol-4-yl)-2-oxopropyl phosphate <=> L-Histidinol phosphate. L-Histidinol phosphate + 2-Oxoglutarate <=> 3-(Imidazol-4-yl)-2-oxopropyl phosphate + L-Glutamate (R03243, EC 2.6.1.9). Catalysed by histidinol-phosphate aminotransferase: hisC (BEI_0216), BEI_1709.
(8) L-Histidinol phosphate => L-Histidinol. L-Histidinol phosphate + H2O <=> L-Histidinol + Orthophosphate (R03013, EC 3.1.3.15). Catalysed by histidinol-phosphatase: BEI_2829.
(9) L-Histidinol => L-Histidinal. L-Histidinol + NAD+ <=> L-Histidinal + NADH + H+ (R03012, EC 1.1.1.23). Catalysed by histidinol dehydrogenase: hisD (BEI_1185).
(10) L-Histidinal => L-Histidine. L-Histidinal + H2O + NAD+ <=> L-Histidine + NADH + H+ (R01163, EC 1.1.1.23). Catalysed by histidinol dehydrogenase: hisD.

Reaction sequence 2 (genes listed for only part of it):
(1) L-Histidine => Urocanate. L-Histidine <=> Urocanate + Ammonia (R01168, EC 4.3.1.3). Catalysed by histidine ammonia-lyase: hutH (BEI_1956).
(2) Urocanate => 4-Imidazolone-5-propanoate. 4-Imidazolone-5-propanoate <=> Urocanate + H2O (R02914, EC 4.2.1.49). Catalysed by urocanate hydratase: hutU (BEI_1955).
(3) 4-Imidazolone-5-propanoate => N-Formimino-L-glutamate. 4-Imidazolone-5-propanoate + H2O <=> N-Formimino-L-glutamate (R02288, EC 3.5.2.7). Catalysed by imidazolonepropionase: hutI (BEI_1953).
(4) N-Formimino-L-glutamate => N-Formyl-L-glutamate. Reaction R02286. No gene is listed for this step.
(5) N-Formyl-L-glutamate => L-Glutamate. Reaction R00525. No gene is listed for this step.
  Alternative to steps 4-5: N-Formimino-L-glutamate => L-Glutamate. N-Formimino-L-glutamate + H2O <=> L-Glutamate + Formamide (R02285, EC 3.5.3.8). Catalysed by formiminoglutamase: hutG (BEI_1954).

Further reactions:
  L-Glutamate + L-Cysteine => gamma-L-Glutamyl-L-cysteine. ATP + L-Glutamate + L-Cysteine <=> ADP + Orthophosphate + gamma-L-Glutamyl-L-cysteine (R00894, EC 6.3.2.2). Catalysed by glutamate---cysteine ligase: gshA1 (BEI_2833), gshA2 (BEI_3086).
  Imidazole-4-acetaldehyde => Imidazole-4-acetate. Imidazole-4-acetaldehyde + NAD+ + H2O <=> Imidazole-4-acetate + NADH + H+ (R04065, EC 1.2.1.3). Catalysed by aldehyde dehydrogenase (NAD+): BEI_1544.

This pathway is Histidine metabolism - Halomonas beimenensis.
KEGG pathway hbe00340
Class: Metabolism > Amino acid metabolism

Modules complete in this genome:
  Histidine biosynthesis, PRPP => histidine (M00026)
  Histidine degradation, histidine => N-formiminoglutamate => glutamate (M00045)
